FAD biosynthesis in Olsenella uli DSM 7084

Class: Cofactor biosynthesis. Proteins placed by automatic annotation (unreviewed entries).

Sub-pathway: FAD from FMN
Step 1 of 1: FAD synthase (EC 2.7.7.2); riboflavin kinase (EC 2.7.1.26). Genes: Olsu_0999 (E1QVF7)
  FMN + ATP + H(+) = FAD + diphosphate [RHEA:17237]
  riboflavin + ATP = FMN + ADP + H(+) [RHEA:14357]
